Serine biosynthesis in Metamycoplasma hominis ATCC 23114

Genome GCF_000085865.1 (Mycoplasmota); 1 of 4 orthologous groups present.

- GlyA, Glycine/serine hydroxymethyltransferase (COG0112; EC 2.1.2.1): MHO_RS02600 (WP_012855739.1, 418 aa)
Not found in this genome: SerA (COG0111), SerC (COG1932), SerB (COG0560)
